A KEGG organism pathway
Organism: Solidesulfovibrio carbinolicus (Prokaryotes > Bacteria > Thermodesulfobacteriota > Solidesulfovibrio)
Projected from a reference pathway through KEGG orthologs, so not all of it need apply to this organism.

[Reaction sequence 1 (genes listed for only part of it)]
Step 1: L-Valine <=> 3-Methyl-2-oxobutanoic acid. L-Valine + 2-Oxoglutarate <=> 3-Methyl-2-oxobutanoic acid + L-Glutamate (R01214, EC 2.6.1.42). Catalysed by branched-chain amino acid aminotransferase: C3Y92_11680, C3Y92_13555.
Step 2: 3-Methyl-2-oxobutanoic acid => 2-Dehydropantoate. 5,10-Methylenetetrahydrofolate + 3-Methyl-2-oxobutanoic acid + H2O <=> Tetrahydrofolate + 2-Dehydropantoate (R01226, EC 2.1.2.11). Catalysed by 3-methyl-2-oxobutanoate hydroxymethyltransferase: panB (C3Y92_11765).
Step 3: 2-Dehydropantoate <=> (R)-Pantoate. Reaction R02472. No gene is listed for this step.
Step 4: New starting compound: L-Aspartate => beta-Alanine. Reaction R00489. No gene is listed for this step.
Step 5: (R)-Pantoate + beta-Alanine => Pantothenate. ATP + (R)-Pantoate + beta-Alanine <=> AMP + Diphosphate + Pantothenate (R02473, EC 6.3.2.1). Catalysed by pantoate--beta-alanine ligase: C3Y92_02090.

[Further reactions]
D-4'-Phosphopantothenate => (R)-4'-Phosphopantothenoyl-L-cysteine. CTP + D-4'-Phosphopantothenate + L-Cysteine <=> CMP + Diphosphate + (R)-4'-Phosphopantothenoyl-L-cysteine (R04231, EC 6.3.2.5). Catalysed by phosphopantothenoylcysteine decarboxylase / phosphopantothenate---cysteine ligase: coaBC (C3Y92_00035).
(R)-4'-Phosphopantothenoyl-L-cysteine => Pantetheine 4'-phosphate. (R)-4'-Phosphopantothenoyl-L-cysteine <=> Pantetheine 4'-phosphate + CO2 (R03269, EC 4.1.1.36). Catalysed by phosphopantothenoylcysteine decarboxylase / phosphopantothenate---cysteine ligase: coaBC.
Pantetheine 4'-phosphate <=> Dephospho-CoA. ATP + Pantetheine 4'-phosphate <=> Diphosphate + Dephospho-CoA (R03035, EC 2.7.7.3). Catalysed by pantetheine-phosphate adenylyltransferase: C3Y92_10415.
Pantothenate => D-4'-Phosphopantothenate. ATP + Pantothenate <=> ADP + D-4'-Phosphopantothenate (R03018, EC 2.7.1.33). Catalysed by type III pantothenate kinase: C3Y92_15195.
Pantetheine 4'-phosphate <=> Dephospho-CoA. Dephospho-CoA + H2O <=> Pantetheine 4'-phosphate + AMP (R03036, EC 3.6.1.9). Catalysed by nucleoside triphosphate diphosphatase: C3Y92_17625.
CoA + Apo-[acyl-carrier protein] => Acyl-carrier protein + Adenosine 3',5'-bisphosphate. CoA + Apo-[acyl-carrier protein] <=> Adenosine 3',5'-bisphosphate + Acyl-carrier protein (R01625, EC 2.7.8.7). Catalysed by holo-[acyl-carrier protein] synthase: C3Y92_12660.
Pyruvate => (S)-2-Acetolactate. (S)-2-Acetolactate + CO2 <=> 2 Pyruvate (R00226, EC 2.2.1.6). Catalysed by acetolactate synthase I/II/III large subunit: ilvB (C3Y92_04815), ilvB (C3Y92_10470); acetolactate synthase I/III small subunit: C3Y92_04820, C3Y92_10475.
(S)-2-Acetolactate => (R)-2,3-Dihydroxy-3-methylbutanoate. (R)-2,3-Dihydroxy-3-methylbutanoate + NADP+ <=> (S)-2-Acetolactate + NADPH + H+ (R04439, EC 1.1.1.86). Catalysed by ketol-acid reductoisomerase: C3Y92_10480.
(R)-2,3-Dihydroxy-3-methylbutanoate => 3-Methyl-2-oxobutanoic acid. (R)-2,3-Dihydroxy-3-methylbutanoate <=> 3-Methyl-2-oxobutanoic acid + H2O (R04441, EC 4.2.1.9). Catalysed by dihydroxy-acid dehydratase: ilvD (C3Y92_00125).
Pantetheine => Pantetheine 4'-phosphate. ATP + Pantetheine <=> ADP + Pantetheine 4'-phosphate (R02971, EC 2.7.1.33). Catalysed by type III pantothenate kinase: C3Y92_15195.
N-((R)-Pantothenoyl)-L-cysteine => (R)-4'-Phosphopantothenoyl-L-cysteine. ATP + N-((R)-Pantothenoyl)-L-cysteine <=> ADP + (R)-4'-Phosphopantothenoyl-L-cysteine (R04391, EC 2.7.1.33). Catalysed by type III pantothenate kinase: C3Y92_15195.

[Compounds on the reference map, across all species]
CoA; Pyruvate; L-Aspartate; Adenosine 3',5'-bisphosphate; L-Cysteine; beta-Alanine; Uracil; 3-Methyl-2-oxobutanoic acid; L-Valine; Acyl-carrier protein; 5,6-Dihydrouracil; (R)-Pantoate; Spermine; Pantetheine; Pantothenate; Dephospho-CoA; 2-Dehydropantoate; (R)-4-Dehydropantoate; (R)-3,3-Dimethylmalate; Pantetheine 4'-phosphate; 3-Ureidopropionate; D-4'-Phosphopantothenate; Apo-[acyl-carrier protein]; N-((R)-Pantothenoyl)-L-cysteine; (R)-2,3-Dihydroxy-3-methylbutanoate; (R)-4'-Phosphopantothenoyl-L-cysteine; 3-Aminopropanal; Pantothenol; (S)-2-Acetolactate; (R)-4-Phosphopantoate

This pathway is Pantothenate and CoA biosynthesis - Solidesulfovibrio carbinolicus.
KEGG pathway dcb00770
Class: Metabolism > Metabolism of cofactors and vitamins

[Modules complete in this genome]
Valine/isoleucine biosynthesis, pyruvate => valine / 2-oxobutanoate => isoleucine (M00019)

[Related pathways]
Glycolysis / Gluconeogenesis; Pyrimidine metabolism; Alanine, aspartate and glutamate metabolism; Cysteine and methionine metabolism; Arginine and proline metabolism; beta-Alanine metabolism; Propanoate metabolism
